Beta-alanine biosynthesis in Steatornis caripensis

Class: Amino-acid biosynthesis. Proteins placed by automatic annotation (unreviewed entries).

Member: dihydropyrimidine dehydrogenase (NADP(+)) (EC 1.3.1.2). Genes: Dpyd (STECAR_R09958, A0A7K6W0G3)
  5,6-dihydrouracil + NADP(+) = uracil + NADPH + H(+) [RHEA:18093]
  5,6-dihydrothymine + NADP(+) = thymine + NADPH + H(+) [RHEA:58284]
